CTP biosynthesis via de novo pathway in Leptospirillum ferrodiazotrophum

Class: Pyrimidine metabolism. Proteins placed by automatic annotation (unreviewed entries).

Sub-pathway: UDP from UMP (UMPK route)
Step 1 of 1: UMP kinase (EC 2.7.4.22). Genes: pyrH (UBAL3_94530026, C6HZ49)
  UMP + ATP = UDP + ADP [RHEA:24400]

Sub-pathway: CTP from UDP
Step 2 of 2: CTP synthase (glutamine hydrolyzing) (EC 6.3.4.2). Genes: pyrG (UBAL3_95950025, C6I0S6)
  UTP + L-glutamine + ATP + H2O = CTP + L-glutamate + ADP + phosphate + 2 H(+) [RHEA:26426]
  L-glutamine + H2O = L-glutamate + NH4(+) [RHEA:15889]
  UTP + NH4(+) + ATP = CTP + ADP + phosphate + 2 H(+) [RHEA:16597]
